# Glutathione metabolism - Solitalea lacus
KEGG pathway slas00480
Organism: Solitalea lacus (Prokaryotes > Bacteria > Bacteroidota > Solitalea)
Projected from a reference pathway through KEGG orthologs, so not all of it need apply to this organism.
Class: Metabolism > Metabolism of other amino acids

[Reactions]
  Glutathione => Glutathione disulfide. Hydrogen peroxide + 2 Glutathione <=> Glutathione disulfide + 2 H2O (R00274, EC 1.11.1.9). Catalysed by glutathione peroxidase: L2B55_13385, L2B55_13905.
  Glutathione => Cys-Gly + L-Glutamate. Glutathione + H2O <=> Cys-Gly + L-Glutamate (R00494, EC 3.4.19.13). Catalysed by gamma-glutamyltranspeptidase / glutathione hydrolase: ggt (L2B55_16955).
  Cys-Gly => Glycine + L-Cysteine. Cys-Gly + H2O <=> L-Cysteine + Glycine (R00899, EC 3.4.11.2). Catalysed by aminopeptidase N: L2B55_18810.
  Glutathione + L-Amino acid => (5-L-Glutamyl)-L-amino acid + Cys-Gly. Glutathione + L-Amino acid <=> Cys-Gly + (5-L-Glutamyl)-L-amino acid (R01262, EC 2.3.2.2). Catalysed by gamma-glutamyltranspeptidase / glutathione hydrolase: ggt.
  R-S-Glutathione => R-S-Cysteinylglycine + L-Glutamate. R-S-Glutathione + H2O <=> R-S-Cysteinylglycine + L-Glutamate (R03916, EC 2.3.2.2). Catalysed by gamma-glutamyltranspeptidase / glutathione hydrolase: ggt.
  R-S-Cysteinylglycine => S-Substituted L-cysteine + Glycine. R-S-Cysteinylglycine + H2O <=> S-Substituted L-cysteine + Glycine (R04951, EC 3.4.11.2). Catalysed by aminopeptidase N: L2B55_18810.
  NADP+ => NADPH. Isocitrate + NADP+ <=> 2-Oxoglutarate + CO2 + NADPH + H+ (R00267, EC 1.1.1.42). Catalysed by isocitrate dehydrogenase: L2B55_05665.
  Putrescine => Spermidine. S-Adenosylmethioninamine + Putrescine <=> 5'-Methylthioadenosine + Spermidine (R01920, EC 2.5.1.16). Catalysed by spermidine synthase: L2B55_13205.
  Cadaverine => Aminopropylcadaverine. S-Adenosylmethioninamine + Cadaverine <=> 5'-Methylthioadenosine + Aminopropylcadaverine (R08359, EC 2.5.1.16). Catalysed by spermidine synthase: L2B55_13205.
